Organism: Ailuropoda melanoleuca. Proteins placed by automatic annotation (unreviewed entries).

Member: NAD(P)H oxidase (H2O2-forming) (EC 1.6.3.1). Genes: LOC100469477 (G1M8S1)
  NADPH + O2 + H(+) = H2O2 + NADP(+) [RHEA:11260]
  NADH + O2 + H(+) = H2O2 + NAD(+) [RHEA:11264]
Member: NAD(P)H oxidase (H2O2-forming) (EC 1.6.3.1). Genes: LOC100469477 (A0A7N5KT38)
  NADH + O2 + H(+) = H2O2 + NAD(+) [RHEA:11264]
  NADPH + O2 + H(+) = H2O2 + NADP(+) [RHEA:11260]
Member: iodide peroxidase (EC 1.11.1.8). Genes: TPO (A0A7N5KG00)
  2 iodide + H2O2 + 2 H(+) = diiodine + 2 H2O [RHEA:23336]
  [thyroglobulin]-3-iodo-L-tyrosine + [thyroglobulin]-3,5-diiodo-L-tyrosine + H2O2 = [thyroglobulin]-3,3',5-triiodo-L-thyronine + [thyroglobulin]-dehydroalanine + 2 H2O [RHEA:48968]
  [thyroglobulin]-L-tyrosine + iodide + H2O2 + H(+) = [thyroglobulin]-3-iodo-L-tyrosine + 2 H2O [RHEA:48956]
  2 [thyroglobulin]-3,5-diiodo-L-tyrosine + H2O2 = [thyroglobulin]-L-thyroxine + [thyroglobulin]-dehydroalanine + 2 H2O [RHEA:48964]
  [thyroglobulin]-3-iodo-L-tyrosine + iodide + H2O2 + H(+) = [thyroglobulin]-3,5-diiodo-L-tyrosine + 2 H2O [RHEA:48960]
Member: iodide peroxidase (EC 1.11.1.8). Genes: TPO (G1M826)
  [thyroglobulin]-3-iodo-L-tyrosine + iodide + H2O2 + H(+) = [thyroglobulin]-3,5-diiodo-L-tyrosine + 2 H2O [RHEA:48960]
  2 [thyroglobulin]-3,5-diiodo-L-tyrosine + H2O2 = [thyroglobulin]-L-thyroxine + [thyroglobulin]-dehydroalanine + 2 H2O [RHEA:48964]
  [thyroglobulin]-3-iodo-L-tyrosine + [thyroglobulin]-3,5-diiodo-L-tyrosine + H2O2 = [thyroglobulin]-3,3',5-triiodo-L-thyronine + [thyroglobulin]-dehydroalanine + 2 H2O [RHEA:48968]
  [thyroglobulin]-L-tyrosine + iodide + H2O2 + H(+) = [thyroglobulin]-3-iodo-L-tyrosine + 2 H2O [RHEA:48956]
  2 iodide + H2O2 + 2 H(+) = diiodine + 2 H2O [RHEA:23336]
Member: iodide peroxidase (EC 1.11.1.8). Genes: TPO (A0A7N5JVY4)
  2 [thyroglobulin]-3,5-diiodo-L-tyrosine + H2O2 = [thyroglobulin]-L-thyroxine + [thyroglobulin]-dehydroalanine + 2 H2O [RHEA:48964]
  [thyroglobulin]-L-tyrosine + iodide + H2O2 + H(+) = [thyroglobulin]-3-iodo-L-tyrosine + 2 H2O [RHEA:48956]
  [thyroglobulin]-3-iodo-L-tyrosine + iodide + H2O2 + H(+) = [thyroglobulin]-3,5-diiodo-L-tyrosine + 2 H2O [RHEA:48960]
  2 iodide + H2O2 + 2 H(+) = diiodine + 2 H2O [RHEA:23336]
  [thyroglobulin]-3-iodo-L-tyrosine + [thyroglobulin]-3,5-diiodo-L-tyrosine + H2O2 = [thyroglobulin]-3,3',5-triiodo-L-thyronine + [thyroglobulin]-dehydroalanine + 2 H2O [RHEA:48968]

Pathway: thyroid hormone biosynthesis (hormone biosynthesis) in Ailuropoda melanoleuca.
